Protoporphyrin-IX biosynthesis in Aspergillus glaucus CBS 516.65

Class: Porphyrin-containing compound metabolism. Proteins placed by automatic annotation (unreviewed entries).

Sub-pathway: 5-aminolevulinate from glycine
Step 1 of 1: 5-aminolevulinate synthase (EC 2.3.1.37). Genes: ASPGLDRAFT_32920 (A0A1L9VTE1)
  succinyl-CoA + glycine + H(+) = 5-aminolevulinate + CO2 + CoA [RHEA:12921]

Sub-pathway: coproporphyrinogen-III from 5-aminolevulinate
Step 1 of 4: porphobilinogen synthase (EC 4.2.1.24). Genes: ASPGLDRAFT_47818 (A0A1L9VH92)
  2 5-aminolevulinate = porphobilinogen + 2 H2O + H(+) [RHEA:24064]
Step 2 of 4: hydroxymethylbilane synthase (EC 2.5.1.61). Genes: ASPGLDRAFT_68637 (A0A1L9VBM5)
  4 porphobilinogen + H2O = hydroxymethylbilane + 4 NH4(+) [RHEA:13185]
Step 4 of 4: uroporphyrinogen decarboxylase (EC 4.1.1.37). Genes: ASPGLDRAFT_121036 (A0A1L9VRQ8)
  uroporphyrinogen III + 4 H(+) = coproporphyrinogen III + 4 CO2 [RHEA:19865]
  uroporphyrinogen I + 4 H(+) = coproporphyrinogen I + 4 CO2 [RHEA:31239]

Sub-pathway: protoporphyrin-IX from protoporphyrinogen-IX
Step 1 of 1: protoporphyrinogen oxidase (EC 1.3.3.4). Genes: ASPGLDRAFT_65262 (A0A1L9VQD3)
  protoporphyrinogen IX + 3 O2 = protoporphyrin IX + 3 H2O2 [RHEA:25576]

Not placed at a step:
Other members. Genes: ASPGLDRAFT_75399 (A0A1L9VFT7), ASPGLDRAFT_115027 (A0A1L9VZU9)
